Methane metabolism in Photobacterium phosphoreum
Subsystem of Photobacterium_phosphoreum_A38_bc82_testmultiplegenomes (TheMEMOLab/SalmonMicrobialGenomeAtlas_SMGA), a genome-scale metabolic model of Photobacterium phosphoreum. It holds 7 reactions and 16 genes.
The model file names no subsystems; reactions are grouped by the subsystem or pathway that their identifiers have in BiGG, VMH, KEGG or MetaCyc, so a group may be only a fragment of its pathway.

- Hydrogen + coF240 ⇌ coF240h in the cytosol. Hydrogen Coenzyme F420 oxidoreductase (EC 1.12.98.1), encoded by Photobacterium_phosphoreum_A38_bc82__testmultiplegenomes.RAST.CDS.2211 or Photobacterium_phosphoreum_A38_bc82__testmultiplegenomes.RAST.CDS.2213 or Photobacterium_phosphoreum_A38_bc82__testmultiplegenomes.RAST.CDS.4076 or Photobacterium_phosphoreum_A38_bc82__testmultiplegenomes.RAST.CDS.197 or Photobacterium_phosphoreum_A38_bc82__testmultiplegenomes.RAST.CDS.2212.
- H2O + S-Formylglutathione ⇌ H+ + Reduced glutathione + Formate in the cytosol. S Formylglutathione hydrolase (EC 3.1.2.12), encoded by Photobacterium_phosphoreum_A38_bc82__testmultiplegenomes.RAST.CDS.1696.
- Reduced glutathione + Formaldehyde ⇌ Hydroxymethylglutathione in the cytosol. S hydroxymethylglutathione synthase (EC 4.4.1.22), encoded by Photobacterium_phosphoreum_A38_bc82__testmultiplegenomes.RAST.CDS.351 or Photobacterium_phosphoreum_A38_bc82__testmultiplegenomes.RAST.CDS.349.
- NAD+ + Hydroxymethylglutathione ⇌ H+ + NADH + S-Formylglutathione in the cytosol. S hydroxymethylglutathione dehydrogenase (EC 1.-.-.-, 1.1.1.284), encoded by Photobacterium_phosphoreum_A38_bc82__testmultiplegenomes.RAST.CDS.1695 or Photobacterium_phosphoreum_A38_bc82__testmultiplegenomes.RAST.CDS.348.
- ATP + D-Fructose 6-phosphate → H+ + ADP + D-Fructose 1,6-bisphosphate in the cytosol. ATP D fructose 6 phosphate 1 phosphotransferase (EC 2.7.1.11), encoded by Photobacterium_phosphoreum_A38_bc82__testmultiplegenomes.RAST.CDS.2638 or Photobacterium_phosphoreum_A38_bc82__testmultiplegenomes.RAST.CDS.2639.
- H2O + D-Fructose 1,6-bisphosphate → Phosphate + D-Fructose 6-phosphate in the cytosol. D Fructose 1 6 bisphosphate 1 phosphohydrolase (EC 3.1.3.11), encoded by Photobacterium_phosphoreum_A38_bc82__testmultiplegenomes.RAST.CDS.2098 or Photobacterium_phosphoreum_A38_bc82__testmultiplegenomes.RAST.CDS.2646.
- D-Fructose 1,6-bisphosphate ⇌ Dihydroxyacetone phosphate + Glyceraldehyde 3-phosphate in the cytosol. D fructose 1 6 bisphosphate D glyceraldehyde 3 phosphate lyase glycerone phosphate forming (EC 4.1.2.13), encoded by Photobacterium_phosphoreum_A38_bc82__testmultiplegenomes.RAST.CDS.2955 or Photobacterium_phosphoreum_A38_bc82__testmultiplegenomes.RAST.CDS.852.